Bacterial secretion system - Rothia dentocariosa
KEGG pathway rdn03070
Organism: Rothia dentocariosa (Prokaryotes > Bacteria > Actinomycetota > Rothia)
Derived from the reference map by orthology, which does not show that the pathway is active here.
Class: Environmental Information Processing > Membrane transport

Genes:
* secD (HMPREF0733_12017): export membrane protein SecD [K03072]
* secF (HMPREF0733_12016): export membrane protein SecF [K03074]
* secE (HMPREF0733_10349): preprotein translocase, SecE subunit [K03073]
* secG (HMPREF0733_11877): preprotein translocase, SecG subunit [K03075]
* secY (HMPREF0733_10282): preprotein translocase, SecY subunit [K03076]
* yajC (HMPREF0733_12018): preprotein translocase, YajC subunit [K03210]
* HMPREF0733_10907: membrane protein insertase, YidC/Oxa1 family [K03217]
* secA (HMPREF0733_10062): preprotein translocase, SecA subunit [K03070; EC 7.4.2.8]
* ftsY (HMPREF0733_12124): signal recognition particle-docking protein FtsY [K03110]
* ffh (HMPREF0733_12122): signal recognition particle protein [K03106; EC 3.6.5.4]
* tatA (HMPREF0733_11946): twin arginine-targeting protein translocase, TatA/E family [K03116]
* HMPREF0733_10128: sec-independent translocase family protein [K03117]
* HMPREF0733_11945: putative twin arginine-targeting protein translocase TatC [K03118]
